7-cyano-7-deazaguanine biosynthesis in Arsenicicoccus cauae

Class: Purine metabolism. Proteins placed by automatic annotation (unreviewed entries).

Member: 6-carboxytetrahydropterin synthase (EC 4.1.2.50). Genes: GGG17_10550 (A0A6I3IR24)
  7,8-dihydroneopterin 3'-triphosphate + H2O = 6-carboxy-5,6,7,8-tetrahydropterin + triphosphate + acetaldehyde + 2 H(+) [RHEA:27966]
